A KEGG organism pathway
Organism: Kwoniella bestiolae (Eukaryotes > Fungi > Basidiomycetes > Tremellomycetes)
The steps and any description are KEGG's general ones. This genome's genes are matched to them by orthology.

Interactions and regulation (reference wiring, genes placed by orthology)
  Key: -> activation, -| inhibition, => induced expression, =| repressed expression, --- binding, -+- dissociation, ..> indirect effect, -/- lost interaction, ... state change.
  I302_105996/I302_106578 --- I302_101039
  I302_101039 --- I302_104554
  the complex of I302_105996/I302_106578 + I302_101039 + I302_104554 -| the complex of I302_109119 + I302_102968 + I302_100765 + I302_108034 (phosphorylation)
  the complex of I302_105996/I302_106578 + I302_101039 + I302_104554 -> I302_100730
  I302_100730 -> I302_107661
  I302_107661 -| the complex of I302_109119 + I302_102968 + I302_100765 + I302_108034 (dephosphorylation)
  I302_109119 -> I302_102968
  I302_102968 --- I302_108034; I302_100765
  I302_100765 --- I302_108034
  I302_105107 -> 1-Phosphatidyl-D-myo-inositol (phosphorylation)
  I302_100488 --- I302_107991
  the complex of I302_107991 + I302_100488 -> I302_101516 (indirect effect)
  the complex of I302_107991 + I302_100488 -> I302_103830
  I302_103830 -> I302_101516
  I302_103957 -> I302_101516
  I302_103957 -| the complex of I302_101516 + Phosphatidylethanolamine
  I302_100738 -> I302_107991; I302_101516

Genes
  I302_105107 (30212793): (RefSeq) uncharacterized protein [K00914; EC 2.7.1.137]
  I302_107661 (30210999): (RefSeq) serine\/threonine-protein phosphatase PP2A catalytic subunit [K04382; EC 3.1.3.16]
  I302_101039 (30208814): (RefSeq) uncharacterized protein [K07203; EC 2.7.11.1]
  I302_105996 (30209519): regulatory associated protein of mTOR [K07204]
  I302_106578 (30210559): regulatory associated protein of mTOR [K07204]
  I302_104554 (30207658): target of rapamycin complex subunit LST8 [K08266]
  I302_109119 (30212664): (RefSeq) uncharacterized protein [K08269; EC 2.7.11.1]
  I302_100765 (30208537): autophagy-related protein 11 [K08330]
  I302_102968 (30206063): autophagy-related protein 13 [K08331]
  I302_103744 (30206846): (RefSeq) uncharacterized protein [K08333; EC 2.7.11.1]
  I302_104372 (30207479): beclin [K08334]
  I302_107991 (30212043): ubiquitin-like protein ATG12 [K08336]
  I302_100738 (30208511): ubiquitin-like modifier-activating enzyme ATG7 [K08337]
  I302_100488 (30208260): autophagy-related protein 5 [K08339]
  I302_101516 (30204599): GABA(A) receptor-associated protein [K08341]
  I302_103957 (30207062): cysteine protease ATG4 [K08342; EC 3.4.22.-]
  I302_103830 (30206932): ubiquitin-like-conjugating enzyme ATG3 [K08343]
  I302_100730 (30208504): immunoglobulin-binding protein 1 [K17606]
  I302_105443 (30213123): autophagy-related protein 2 [K17906]
  I302_107148 (30209984): autophagy-related protein 9 [K17907]
  I302_108997 (30212537): autophagy-related protein 18 [K17908]
  I302_108034 (30211999): autophagy-related protein 101 [K19730]

The pathway described above: Autophagy - other - Kwoniella bestiolae
KEGG pathway kbi04136
Class: Cellular Processes > Transport and catabolism
